Pathway: C5-Branched dibasic acid metabolism - Corynebacterium aquatimens
KEGG pathway caqm00660
Organism: Corynebacterium aquatimens (Prokaryotes > Bacteria > Actinomycetota > Corynebacterium)
Genes are placed on KEGG's reference pathway by orthology. The organism may not use every step.
Class: Metabolism > Carbohydrate metabolism

Isoleucine biosynthesis, pyruvate => 2-oxobutanoate (module M00535, partly present):
1. Pyruvate => (R)-2-Methylmalate. Reaction R07399. No gene is listed for this step.
2. (R)-2-Methylmalate <=> 2-Methylmaleate. (R)-2-Methylmalate <=> 2-Methylmaleate + H2O (R03896, EC 4.2.1.35). Catalysed by 3-isopropylmalate/(R)-2-methylmalate dehydratase large subunit: leuC (CAQUA_06505); 3-isopropylmalate/(R)-2-methylmalate dehydratase small subunit: leuD (CAQUA_06500).
3. 2-Methylmaleate <=> D-erythro-3-Methylmalate. 2-Methylmaleate + H2O <=> D-erythro-3-Methylmalate (R03898, EC 4.2.1.35). Catalysed by 3-isopropylmalate/(R)-2-methylmalate dehydratase large subunit: leuC; 3-isopropylmalate/(R)-2-methylmalate dehydratase small subunit: leuD.
4. D-erythro-3-Methylmalate <=> 2-Oxobutanoate. 2-Oxobutanoate + CO2 + NADH + H+ <=> D-erythro-3-Methylmalate + NAD+ (R00994, EC 1.1.1.85). Catalysed by 3-isopropylmalate dehydrogenase: leuB (CAQUA_06575).

Further reactions:
- Pyruvate => (S)-2-Acetolactate. (S)-2-Acetolactate + CO2 <=> 2 Pyruvate (R00226, EC 2.2.1.6). Catalysed by acetolactate synthase I/II/III large subunit: ilvB (CAQUA_06630), ilvG (CAQUA_08050); acetolactate synthase I/III small subunit: ilvH (CAQUA_06625).
- (S)-2-Acetolactate => (R)-Acetoin. (S)-2-Acetolactate <=> (R)-Acetoin + CO2 (R02948, EC 4.1.1.5). Catalysed by acetolactate decarboxylase: alsD (CAQUA_06730).
